# Galactose metabolism - Halobacillus salinarum
KEGG pathway hsan00052
Organism: Halobacillus salinarum (Prokaryotes > Bacteria > Bacilli > Halobacillus)
The steps and any description are KEGG's general ones. This genome's genes are matched to them by orthology.
Only part of this genome's gene assignments is listed here.
Class: Metabolism > Carbohydrate metabolism

Galactose degradation, Leloir pathway, galactose => alpha-D-glucose-1P (module M00632, complete in this genome):
(1) D-Galactose <=> alpha-D-Galactose (R10619, EC 5.1.3.3). Catalysed by aldose 1-epimerase: MUN89_14810.
(2) alpha-D-Galactose => alpha-D-Galactose 1-phosphate. ATP + alpha-D-Galactose <=> ADP + alpha-D-Galactose 1-phosphate (R01092, EC 2.7.1.6). Catalysed by galactokinase: MUN89_06920.
(3) alpha-D-Galactose 1-phosphate + UDP-glucose <=> UDP-alpha-D-galactose + D-Glucose 1-phosphate. UDP-glucose + alpha-D-Galactose 1-phosphate <=> D-Glucose 1-phosphate + UDP-alpha-D-galactose (R00955, EC 2.7.7.12). Catalysed by UDPglucose--hexose-1-phosphate uridylyltransferase: galT (MUN89_06930).
(4) UDP-alpha-D-galactose <=> UDP-glucose. UDP-glucose <=> UDP-alpha-D-galactose (R00291, EC 5.1.3.2). Catalysed by UDP-glucose 4-epimerase: galE (MUN89_06925).

Further reactions:
  D-Galactonate => 2-Dehydro-3-deoxy-D-galactonate. D-Galactonate <=> 2-Dehydro-3-deoxy-D-galactonate + H2O (R03033, EC 4.2.1.6). Catalysed by galactonate dehydratase: MUN89_19400.
  D-Tagatose 6-phosphate <=> D-Tagatose 1,6-bisphosphate. D-Tagatose 6-phosphate + ATP <=> D-Tagatose 1,6-bisphosphate + ADP (R03236, EC 2.7.1.11). Catalysed by 6-phosphofructokinase 1: pfkA (MUN89_09755), MUN89_20760; ATP-dependent phosphofructokinase / diphosphate-dependent phosphofructokinase: MUN89_06080.
  D-Tagatose 6-phosphate <=> D-Tagatose 1,6-bisphosphate. CTP + D-Tagatose 6-phosphate <=> CDP + D-Tagatose 1,6-bisphosphate (R03237, EC 2.7.1.11). Catalysed by 6-phosphofructokinase 1: pfkA, MUN89_20760.
  D-Tagatose 6-phosphate <=> D-Tagatose 1,6-bisphosphate. UTP + D-Tagatose 6-phosphate <=> UDP + D-Tagatose 1,6-bisphosphate (R03238, EC 2.7.1.11). Catalysed by 6-phosphofructokinase 1: pfkA, MUN89_20760.
  D-Tagatose 6-phosphate <=> D-Tagatose 1,6-bisphosphate. ITP + D-Tagatose 6-phosphate <=> IDP + D-Tagatose 1,6-bisphosphate (R03239, EC 2.7.1.11). Catalysed by 6-phosphofructokinase 1: pfkA, MUN89_20760.
  Galactitol => Galactitol 1-phosphate. Galactitol + Protein N(pi)-phospho-L-histidine <=> Galactitol 1-phosphate + Protein histidine (R05570, EC 2.7.1.200). Catalysed by galactitol PTS system EIIA component: MUN89_06150, MUN89_20615; galactitol PTS system EIIB component: MUN89_06155, MUN89_06160, MUN89_20610; galactitol PTS system EIIC component: MUN89_06165, MUN89_20605.
  D-Galactose <=> D-Tagatose (R13545, EC 5.3.1.4). Catalysed by L-arabinose isomerase: araA (MUN89_14855).
  Lactose => alpha-D-Glucose + D-Galactose. Lactose + H2O <=> alpha-D-Glucose + D-Galactose (R01678, EC 3.2.1.23). Catalysed by evolved beta-galactosidase subunit alpha: MUN89_20530.
  alpha-D-Glucose <=> alpha-D-Glucose 6-phosphate. ATP + alpha-D-Glucose <=> ADP + alpha-D-Glucose 6-phosphate (R01786, EC 2.7.1.2). Catalysed by glucokinase: MUN89_06900.
  Galactan => D-Galactose. Galactan + H2O <=> D-Galactose + Galactan (R01105, EC 3.2.1.23). Catalysed by beta-galactosidase: MUN89_05740, MUN89_20515.
  alpha-D-Galactosyl-(1->3)-1D-myo-inositol <=> D-Galactose + myo-Inositol. alpha-D-Galactosyl-(1->3)-1D-myo-inositol + H2O <=> myo-Inositol + D-Galactose (R01194, EC 3.2.1.22). Catalysed by alpha-galactosidase: MUN89_19640.
  Raffinose => Sucrose. Raffinose + H2O <=> D-Galactose + Sucrose (R01103, EC 3.2.1.22). Catalysed by alpha-galactosidase: MUN89_19640.
  Sucrose => D-Glucose + D-Fructose. Sucrose + H2O <=> D-Fructose + D-Glucose (R00801, EC 3.2.1.20, 3.2.1.26). Catalysed by alpha-glucosidase: MUN89_04765, MUN89_06430, MUN89_07445; beta-fructofuranosidase: MUN89_04610.
  Raffinose => Melibiose. Raffinose + H2O <=> Melibiose + D-Fructose (R02410, EC 3.2.1.26). Catalysed by beta-fructofuranosidase: MUN89_04610.
  Melibiose => D-Galactose + D-Glucose. Melibiose + H2O <=> D-Galactose + D-Glucose (R01101, EC 3.2.1.22). Catalysed by alpha-galactosidase: MUN89_19640.
  Stachyose => D-Galactose + Raffinose. Stachyose + H2O <=> Raffinose + D-Galactose (R03634, EC 3.2.1.22). Catalysed by alpha-galactosidase: MUN89_19640.
  Stachyose => D-Gal alpha 1->6D-Gal alpha 1->6D-Glucose. Stachyose + H2O <=> D-Gal alpha 1->6D-Gal alpha 1->6D-Glucose + D-Fructose (R03635, EC 3.2.1.26). Catalysed by beta-fructofuranosidase: MUN89_04610.
  D-Gal alpha 1->6D-Gal alpha 1->6D-Glucose => Melibiose + D-Galactose. D-Gal alpha 1->6D-Gal alpha 1->6D-Glucose + H2O <=> D-Galactose + Melibiose (R05549, EC 3.2.1.22). Catalysed by alpha-galactosidase: MUN89_19640.
  D-Glucose 1-phosphate <=> UDP-glucose. UTP + D-Glucose 1-phosphate <=> Diphosphate + UDP-glucose (R00289, EC 2.7.7.9). Catalysed by UTP--glucose-1-phosphate uridylyltransferase: galU (MUN89_07110), galU (MUN89_07175).
  D-Glucose 1-phosphate <=> alpha-D-Glucose 6-phosphate (R00959, EC 5.4.2.2). Catalysed by phosphoglucomutase: MUN89_07060.
  3-beta-D-Galactosyl-sn-glycerol <=> Glycerol + D-Galactose. 3-beta-D-Galactosyl-sn-glycerol + H2O <=> D-Galactose + Glycerol (R01104, EC 3.2.1.22). Catalysed by alpha-galactosidase: MUN89_19640.
  Epimelibiose <=> D-Mannose + D-Galactose. Epimelibiose + H2O <=> D-Mannose + D-Galactose (R01329, EC 3.2.1.22). Catalysed by alpha-galactosidase: MUN89_19640.
  Melibiitol <=> D-Sorbitol + D-Galactose. Melibiitol + H2O <=> D-Sorbitol + D-Galactose (R02926, EC 3.2.1.22). Catalysed by alpha-galactosidase: MUN89_19640.

Modules complete in this genome:
  Galactose degradation, Leloir pathway, galactose => alpha-D-glucose-1P (M00632)
  UDP-Gal biosynthesis, Gal => UDP-Gal (M00554)
